L-homocysteine biosynthesis in Desulfosporosinus metallidurans

Class: Amino-acid biosynthesis. Proteins placed by automatic annotation (unreviewed entries).

Sub-pathway: L-homocysteine from S-adenosyl-L-homocysteine
Step 1 of 1: adenosylhomocysteinase (EC 3.13.2.1). Genes: ahcY (DSOL_3469, A0A1Q8QQT2)
  S-adenosyl-L-homocysteine + H2O = L-homocysteine + adenosine [RHEA:21708]
